Organism: Physcomitrium patens
Source: MapMan bin assignment (MapMan 3, cosmoss V1.6)

Genes assigned to this bin (6):
Pp1s64_163V6.1, Pp1s242_13V6.2, Pp1s26_228V6.1, Pp1s242_13V6.1, Pp1s23_50V6.1, Pp1s41_177V6.1

MapMan bin: amino acid metabolism > degradation > glutamate family > proline
Identifier: 13.2.2.2
Parent bin: amino acid metabolism > degradation > glutamate family
